Coenzyme metabolism > NAD/NADP biosynthesis
Saccharum spontaneum, MapMan bin assignment (PLAZA 5.0)

Identifier: 7.9
Parent bin: Coenzyme metabolism
Child terms with annotated genes: Coenzyme metabolism > NAD/NADP biosynthesis > de-novo pathway (7); Coenzyme metabolism > NAD/NADP biosynthesis > Preiss-Handler salvage pathway (10); Coenzyme metabolism > NAD/NADP biosynthesis > nicotinamide/nicotinate mononucleotide adenylyltransferase (8); Coenzyme metabolism > NAD/NADP biosynthesis > NAD synthase (4); Coenzyme metabolism > NAD/NADP biosynthesis > NAD kinase (11); Coenzyme metabolism > NAD/NADP biosynthesis > NAD homeostasis (2)

Coenzyme metabolism > NAD/NADP biosynthesis > de-novo pathway (7):
Sspon.04G0033200-2P, Sspon.04G0033200-2D, Sspon.07G0037630-1D, Sspon.04G0033200-1P, Sspon.02G0008290-2B, Sspon.02G0008290-3C, Sspon.02G0008290-1A

Coenzyme metabolism > NAD/NADP biosynthesis > Preiss-Handler salvage pathway (10):
- Sspon.04G0008700-3C
- Sspon.04G0008700-2B
- Sspon.04G0008700-1A
- Sspon.05G0011440-3C
- Sspon.05G0011440-1A
- Sspon.04G0032400-2D
- Sspon.05G0011440-4D
- Sspon.01G0032040-2B
- Sspon.05G0011440-2B
- Sspon.01G0032040-3D

Coenzyme metabolism > NAD/NADP biosynthesis > nicotinamide/nicotinate mononucleotide adenylyltransferase (8):
Sspon.04G0000850-1A, Sspon.04G0000850-2C, Sspon.04G0000850-3D, Sspon.04G0000900-1A, Sspon.04G0000900-1T, Sspon.04G0000900-2P, Sspon.04G0000900-3P, Sspon.04G0030900-1C

Coenzyme metabolism > NAD/NADP biosynthesis > NAD synthase (4):
Sspon.02G0020200-1A Sspon.02G0020200-2B Sspon.02G0020200-3C Sspon.02G0020200-4D

Coenzyme metabolism > NAD/NADP biosynthesis > NAD kinase (11):
- Sspon.02G0016350-1A
- Sspon.02G0016350-2C
- Sspon.03G0026220-1B
- Sspon.03G0026220-2C
- Sspon.05G0017710-1P
- Sspon.05G0017710-2B
- Sspon.05G0017710-3C
- Sspon.05G0017710-4D
- Sspon.07G0024180-1B
- Sspon.07G0024180-2C
- Sspon.07G0024180-3D

Coenzyme metabolism > NAD/NADP biosynthesis > NAD homeostasis (2):
Sspon.04G0021730-2C, Sspon.04G0021730-3D
